Organism: Cryobacterium lactosi. Proteins placed by automatic annotation (unreviewed entries).

Sub-pathway: (S)-malate from isocitrate
Step 2 of 2: malate synthase (EC 2.3.3.9). Genes: aceB (E3T61_18035, A0A4V3IWG8)
  glyoxylate + acetyl-CoA + H2O = (S)-malate + CoA + H(+) [RHEA:18181]

Pathway: glyoxylate cycle (carbohydrate metabolism) in Cryobacterium lactosi.
